UDP-4-deoxy-4-formamido-beta-L-arabinose biosynthesis in secondary endosymbiont of Ctenarytaina eucalypti

Class: Nucleotide-sugar biosynthesis. Proteins placed by automatic annotation (unreviewed entries).

Sub-pathway: UDP-4-deoxy-4-formamido-beta-L-arabinose from UDP-alpha-D-glucuronate
Step 1 of 3: UDP-4-amino-4-deoxy-L-arabinose formyltransferase (EC 2.1.2.13); UDP-glucuronic acid oxidase (UDP-4-keto-hexauronic acid decarboxylating) (EC 1.1.1.305). Genes: arnA (A359_07480, J3YSB8)
  UDP-4-amino-4-deoxy-beta-L-arabinose + (6R)-10-formyltetrahydrofolate = UDP-4-deoxy-4-formamido-beta-L-arabinose + (6S)-5,6,7,8-tetrahydrofolate + H(+) [RHEA:24706]
  UDP-alpha-D-glucuronate + NAD(+) = UDP-beta-L-threo-pentopyranos-4-ulose + CO2 + NADH [RHEA:24702]
Step 2 of 3: UDP-4-amino-4-deoxy-L-arabinose aminotransferase (EC 2.6.1.87). Genes: arnB (A359_07460, J3VT23)
  UDP-4-amino-4-deoxy-beta-L-arabinose + 2-oxoglutarate = UDP-beta-L-threo-pentopyranos-4-ulose + L-glutamate [RHEA:24710]
